Clusters of the STRING functional association network
Organism: Herminiimonas arsenicoxydans

Bacterial-type flagellum assembly, and Sigma-70 region 3: fliA (RNA polymerase sigma factor for flagellar operon (Sigma-F factor) (Sig); HEAR1891 (Putative flagellar hook-associated protein 1 FlgK-like); flgA (Flagella basal body P-ring formation protein FlgA precursor); HEAR1903 (Putative negative regulator of flagellin synthesis (Anti-sigma-28 fact); HEAR1904 (Putative flagella synthesis protein FlgN-like)
Flagellin, and Secreted: fliC (Flagellin); HEAR1867 (Putative flagellar protein FlaG); HEAR1868 (Putative flagellar hook-associated protein 2 FliD); fliS (Flagellar protein); HEAR1890 (Putative flagellar hook-associated protein 3 FlgL-like)
Bacterial chemotaxis: HEAR0017 (Putative Methyl-accepting chemotaxis protein); tar1 (Methyl-accepting chemotaxis protein II); cheW1 (Chemotaxis protein CheW); HEAR0155 (CheW-like protein); HEAR0581 (Putative methyl-accepting chemotaxis protein); HEAR0952 (Putative chemotaxis protein CheA); HEAR0953 (Putative chemotaxis phosphatase, CheZ-like); tar3 (Methyl-accepting chemotaxis protein II (MCP-II) (Aspartate chemorecept); HEAR1300 (Putative chemotaxis protein CheY); cheA (Chemotaxis protein CheA); cheW2 (Chemotaxis protein CheW); cheR (Chemotaxis protein methyltransferase); cheD (Chemotaxis protein CheD); cheB (Chemotaxis response regulator protein-glutamate methylesterase); cheY (Chemotaxis protein CheY); cheZ (Chemotaxis protein CheZ); HEAR1793 (Putative chemotaxis sensory transducer precursor); HEAR2588 (Putative methyl-accepting chemotaxis protein); cheW3 (Chemotaxis protein CheW); HEAR3088 (Methyl-accepting chemotaxis protein); cheW4 (Chemotaxis protein CheW); HEAR3194 (Putative methyl-accepting chemotaxis protein)
Bacterial chemotaxis: HEAR0017 (Putative Methyl-accepting chemotaxis protein); tar1 (Methyl-accepting chemotaxis protein II); cheW1 (Chemotaxis protein CheW); HEAR0155 (CheW-like protein); HEAR0952 (Putative chemotaxis protein CheA); tar3 (Methyl-accepting chemotaxis protein II (MCP-II) (Aspartate chemorecept); cheA (Chemotaxis protein CheA); cheW2 (Chemotaxis protein CheW); cheR (Chemotaxis protein methyltransferase); cheD (Chemotaxis protein CheD); cheB (Chemotaxis response regulator protein-glutamate methylesterase); HEAR1793 (Putative chemotaxis sensory transducer precursor); HEAR2588 (Putative methyl-accepting chemotaxis protein); cheW3 (Chemotaxis protein CheW); HEAR3088 (Methyl-accepting chemotaxis protein); cheW4 (Chemotaxis protein CheW); HEAR3194 (Putative methyl-accepting chemotaxis protein)
Bacterial chemotaxis: HEAR0017 (Putative Methyl-accepting chemotaxis protein); tar1 (Methyl-accepting chemotaxis protein II); cheW1 (Chemotaxis protein CheW); HEAR0155 (CheW-like protein); HEAR0952 (Putative chemotaxis protein CheA); tar3 (Methyl-accepting chemotaxis protein II (MCP-II) (Aspartate chemorecept); cheA (Chemotaxis protein CheA); cheW2 (Chemotaxis protein CheW); cheR (Chemotaxis protein methyltransferase); cheD (Chemotaxis protein CheD); cheB (Chemotaxis response regulator protein-glutamate methylesterase); HEAR1793 (Putative chemotaxis sensory transducer precursor)
CheW-like domain, and Protein-glutamine glutaminase activity: tar1 (Methyl-accepting chemotaxis protein II); HEAR0155 (CheW-like protein); HEAR0952 (Putative chemotaxis protein CheA); cheA (Chemotaxis protein CheA); cheW2 (Chemotaxis protein CheW); cheB (Chemotaxis response regulator protein-glutamate methylesterase); HEAR1793 (Putative chemotaxis sensory transducer precursor)
HDOD domain, and Tetratricopeptide repeat: HEAR1402 (Putative signal transduction protein); HEAR1421 (Putative Signal transduction histidine kinase sensor protein); HEAR1422 (Putative response regulator receiver protein); HEAR2840 (Conserved hypothetical protein, putative signal transduction protein); HEAR3084 (Conserved hypothetical protein); HEAR3184 (Conserved hypothetical protein)
Mixed, incl. Activator, and Prophage CP4-57 regulatory protein (AlpA): alpA (Prophage CP4-57 regulatory protein alpA); HEAR1292 (Hypothetical protein); HEAR1293 (Hypothetical protein); flhD (Transcriptional activator FlhD); flhC (Flagellar transcriptional activator FlhC); HEAR1760 (Major facilitator superfamily (MFS_1) transporter)
Aminoacyl-tRNA biosynthesis: argS (Putative arginyl-tRNA synthetase (ArgS)); gatB (Aspartyl/glutamyl-tRNA(Asn/Gln) amidotransferase subunit B (Asp/Glu-AD); gatA (Glutamyl-tRNA(Gln) amidotransferase subunit A (Glu-ADT subunit A)); gatC (Putative Glutamyl-tRNA(Gln) amidotransferase subunit C (Glu-ADT subuni); tyrS (Tyrosyl-tRNA synthetase (Tyrosine--tRNA ligase) (TyrRS)); valS (Valyl-tRNA synthetase (Valine--tRNA ligase) (ValRS)); glnS (Glutamine tRNA synthetase (Glutamine--tRNA ligase) (GlnRS)); alaS (alanyl-tRNA synthetase); HEAR0750 (Hypothetical protein); ileS (Isoleucine tRNA synthetase (Isoleucine--tRNA ligase) (IleRS)); metG (Methionine tRNA synthetase (Methionine--tRNA ligase) (MetRS)); gltX (Glutamyl-tRNA synthetase (Glutamate--tRNA ligase) (GluRS)); serS (Serine tRNA synthetase (Serine--tRNA ligase) (SerRS)); cysS (Cysteinyl-tRNA synthetase (Cysteine--tRNA ligase)); pheT (Phenylalanyl-tRNA synthetase beta chain (Phenylalanine--tRNA ligase be); pheS (Phenylalanyl-tRNA synthetase alpha chain (Phenylalanine--tRNA ligase a); thrS (Threonyl-tRNA synthetase (Threonine--tRNA ligase) (ThrRS)); leuS (Leucyl-tRNA synthetase (Leucine--tRNA ligase) (LeuRS)); HEAR2676 (Putative amidase); proS (Prolyl-tRNA synthetase (Proline--tRNA ligase) (ProRS) (Global RNA synt); aspS (Aspartyl-tRNA synthetase (Aspartate--tRNA ligase) (AspRS))
Mixed, incl. Cytochrome c assembly protein, and N-acetylmuramoyl-L-alanine amidase activity: ampD (N-acetylmuramoyl-L-alanine amidase); pilR (Type 4 fimbriae expression regulatory protein); HEAR2773 (Putative sensor kinase PilS-like); HEAR2774 (Conserved hypothetical protein); HEAR2775 (Putative cytochrome c assembly protein); rpoN (RNA polymerase, sigma 54 (sigma N) factor)
tRNA aminoacylation: argS (Putative arginyl-tRNA synthetase (ArgS)); tyrS (Tyrosyl-tRNA synthetase (Tyrosine--tRNA ligase) (TyrRS)); valS (Valyl-tRNA synthetase (Valine--tRNA ligase) (ValRS)); alaS (alanyl-tRNA synthetase); HEAR0750 (Hypothetical protein); ileS (Isoleucine tRNA synthetase (Isoleucine--tRNA ligase) (IleRS)); metG (Methionine tRNA synthetase (Methionine--tRNA ligase) (MetRS)); gltX (Glutamyl-tRNA synthetase (Glutamate--tRNA ligase) (GluRS)); serS (Serine tRNA synthetase (Serine--tRNA ligase) (SerRS)); cysS (Cysteinyl-tRNA synthetase (Cysteine--tRNA ligase)); pheT (Phenylalanyl-tRNA synthetase beta chain (Phenylalanine--tRNA ligase be); pheS (Phenylalanyl-tRNA synthetase alpha chain (Phenylalanine--tRNA ligase a); thrS (Threonyl-tRNA synthetase (Threonine--tRNA ligase) (ThrRS)); leuS (Leucyl-tRNA synthetase (Leucine--tRNA ligase) (LeuRS)); proS (Prolyl-tRNA synthetase (Proline--tRNA ligase) (ProRS) (Global RNA synt)
Aminoacyl-tRNA synthetase, class Ia, anticodon-binding, and Aminoacyl-tRNA synthetase, class II (G/ P/ S/T): argS (Putative arginyl-tRNA synthetase (ArgS)); valS (Valyl-tRNA synthetase (Valine--tRNA ligase) (ValRS)); ileS (Isoleucine tRNA synthetase (Isoleucine--tRNA ligase) (IleRS)); metG (Methionine tRNA synthetase (Methionine--tRNA ligase) (MetRS)); gltX (Glutamyl-tRNA synthetase (Glutamate--tRNA ligase) (GluRS)); serS (Serine tRNA synthetase (Serine--tRNA ligase) (SerRS)); cysS (Cysteinyl-tRNA synthetase (Cysteine--tRNA ligase)); thrS (Threonyl-tRNA synthetase (Threonine--tRNA ligase) (ThrRS)); leuS (Leucyl-tRNA synthetase (Leucine--tRNA ligase) (LeuRS)); proS (Prolyl-tRNA synthetase (Proline--tRNA ligase) (ProRS) (Global RNA synt)
Oxidoreductase activity, acting on the CH-OH group of donors, quinone or similar compound as acceptor, and Two-component regulatory system: HEAR0050 (Putative two-component sensor histidine kinase); HEAR0051 (Putative Two-component system regulatory protein); HEAR0052 (Conserved hypothetical protein); HEAR0053 (Hypothetical protein); HEAR0054 (Putative soluble aldose sugar dehydrogenase precursor Asd-like)
Aminoacyl-tRNA synthetase, class Ia, anticodon-binding: argS (Putative arginyl-tRNA synthetase (ArgS)); ileS (Isoleucine tRNA synthetase (Isoleucine--tRNA ligase) (IleRS)); metG (Methionine tRNA synthetase (Methionine--tRNA ligase) (MetRS)); leuS (Leucyl-tRNA synthetase (Leucine--tRNA ligase) (LeuRS)); proS (Prolyl-tRNA synthetase (Proline--tRNA ligase) (ProRS) (Global RNA synt)
Mixed, incl. Pilus organization, and Secretion: HEAR0023 (Putative bacterial secretion pathway protein); HEAR0117 (Conserved hypothetical protein); HEAR0163 (Conserved hypothetical protein); pilT3 (Pilus retraction protein PilT); pilT1 (Pilus retraction protein PilT); HEAR0743 (Putative glutaredoxin/Thioredoxin); HEAR0864 (Conserved hypothetical protein, putative aspartyl protease); HEAR0949 (Conserved hypothetical protein); HEAR0992 (Hypothetical protein); HEAR1004 (Putative two-component system sensory histidine kinase); HEAR1005 (Putative two component system response regulator (LytR/AlgR family)); HEAR1012 (Putative serine/threonine protein kinase); HEAR1251 (Putative Serine/threonine protein phosphatase); HEAR1358 (Putative ATPase involved in DNA repair); HEAR1696 (Conserved hypothetical protein, induce by arsenic); HEAR1951 (Conserved hypothetical protein); HEAR1952 (Putative Mannose-sensitive agglutinin (MSHA) biogenesis protein MshG (); HEAR1953 (Putative mannose-sensitive agglutinin (MSHA) biogenesis protein MshE (); HEAR2064 (Conserved hypothetical protein, putative type II protein secretion sys); HEAR2373 (Putative Tfp pilus assembly protein FimT); HEAR2374 (Putative type 4 fimbrial biogenesis protein PilE); HEAR2375 (Putative Tfp pilus assembly protein, tip-associated adhesin PilY1); HEAR2376 (Putative Tfp pilus assembly protein PilX); HEAR2377 (Putative Tfp pilus assembly protein PilW); HEAR2378 (Putative Tfp pilus assembly protein PilV); HEAR2560 (Putative Mg2+ and Co2+ transporter); HEAR2561 (Putative AAA ATPase); HEAR2562 (Conserved hypothetical protein); HEAR2563 (Conserved hypothetical protein, putative transglutaminase); mltB (Membrane-bound lytic murein transglycosylase B); HEAR2619 (Putative fimbrial protein precursor (Pilin) PilA-like); HEAR2620 (Conserved hypothetical protein); HEAR2621 (Putative protein serine/threonine phosphatase); HEAR2645 (Conserved hypothetical protein, putative chalcone isomerase); HEAR2743 (Putative chemotaxis protein histidine kinase); HEAR2744 (Putative twitching motility transmembrane protein PilJ-like); HEAR2745 (Putative chemotaxis signal transduction protein CheW-like, putative Pi); pilH (Twitching motility two-component response regulator transcription regu); pilG (Type IV pilus response regulator PilG); pilB (Type 4 fimbrial assembly protein pilB); pilC (Type 4 fimbrial assembly protein); pilD (Type 4 prepilin-like proteins leader peptide-processing enzyme); HEAR2965 (Conserved hypothetical protein); HEAR3112 (Putative Tfp pilus assembly protein, tip-associated adhesin PilY1); HEAR3113 (Putative Tfp pilus assembly protein PilX); HEAR3114 (Putative Tfp pilus assembly protein PilW); HEAR3115 (Putative Tfp pilus assembly protein PilV); HEAR3116 (Putative Type II secretory pathway, pseudopilin PulG); HEAR3117 (Putative Tfp pilus assembly protein, major pilin PilA); HEAR3121 (Putative type IV pilus biogenesis secretin PilQ); HEAR3122 (Putative Tfp pilus assembly protein PilP); pilO (Pilus assembly protein, PilO precursor); HEAR3124 (Putative type 4 fimbrial biogenesis protein PilN); HEAR3125 (Putative Type IV pilus assembly protein PilM)
Pilus organization, and Secretion: HEAR0117 (Conserved hypothetical protein); pilT3 (Pilus retraction protein PilT); pilT1 (Pilus retraction protein PilT); HEAR1951 (Conserved hypothetical protein); HEAR1952 (Putative Mannose-sensitive agglutinin (MSHA) biogenesis protein MshG (); HEAR1953 (Putative mannose-sensitive agglutinin (MSHA) biogenesis protein MshE (); HEAR2373 (Putative Tfp pilus assembly protein FimT); HEAR2374 (Putative type 4 fimbrial biogenesis protein PilE); HEAR2375 (Putative Tfp pilus assembly protein, tip-associated adhesin PilY1); HEAR2376 (Putative Tfp pilus assembly protein PilX); HEAR2377 (Putative Tfp pilus assembly protein PilW); HEAR2378 (Putative Tfp pilus assembly protein PilV); HEAR2560 (Putative Mg2+ and Co2+ transporter); HEAR2561 (Putative AAA ATPase); HEAR2562 (Conserved hypothetical protein); HEAR2563 (Conserved hypothetical protein, putative transglutaminase); mltB (Membrane-bound lytic murein transglycosylase B); HEAR2619 (Putative fimbrial protein precursor (Pilin) PilA-like); pilB (Type 4 fimbrial assembly protein pilB); pilC (Type 4 fimbrial assembly protein); pilD (Type 4 prepilin-like proteins leader peptide-processing enzyme); HEAR3112 (Putative Tfp pilus assembly protein, tip-associated adhesin PilY1); HEAR3113 (Putative Tfp pilus assembly protein PilX); HEAR3114 (Putative Tfp pilus assembly protein PilW); HEAR3115 (Putative Tfp pilus assembly protein PilV); HEAR3116 (Putative Type II secretory pathway, pseudopilin PulG); HEAR3117 (Putative Tfp pilus assembly protein, major pilin PilA); HEAR3121 (Putative type IV pilus biogenesis secretin PilQ); HEAR3122 (Putative Tfp pilus assembly protein PilP); pilO (Pilus assembly protein, PilO precursor); HEAR3124 (Putative type 4 fimbrial biogenesis protein PilN); HEAR3125 (Putative Type IV pilus assembly protein PilM)
Pilus organization, and Pilus: HEAR0117 (Conserved hypothetical protein); pilT3 (Pilus retraction protein PilT); pilT1 (Pilus retraction protein PilT); HEAR1951 (Conserved hypothetical protein); HEAR1952 (Putative Mannose-sensitive agglutinin (MSHA) biogenesis protein MshG (); HEAR1953 (Putative mannose-sensitive agglutinin (MSHA) biogenesis protein MshE (); HEAR2373 (Putative Tfp pilus assembly protein FimT); HEAR2374 (Putative type 4 fimbrial biogenesis protein PilE); HEAR2375 (Putative Tfp pilus assembly protein, tip-associated adhesin PilY1); HEAR2376 (Putative Tfp pilus assembly protein PilX); HEAR2377 (Putative Tfp pilus assembly protein PilW); HEAR2378 (Putative Tfp pilus assembly protein PilV); HEAR2619 (Putative fimbrial protein precursor (Pilin) PilA-like); pilB (Type 4 fimbrial assembly protein pilB); pilC (Type 4 fimbrial assembly protein); pilD (Type 4 prepilin-like proteins leader peptide-processing enzyme); HEAR3112 (Putative Tfp pilus assembly protein, tip-associated adhesin PilY1); HEAR3113 (Putative Tfp pilus assembly protein PilX); HEAR3114 (Putative Tfp pilus assembly protein PilW); HEAR3115 (Putative Tfp pilus assembly protein PilV); HEAR3116 (Putative Type II secretory pathway, pseudopilin PulG); HEAR3117 (Putative Tfp pilus assembly protein, major pilin PilA); HEAR3121 (Putative type IV pilus biogenesis secretin PilQ); HEAR3122 (Putative Tfp pilus assembly protein PilP); pilO (Pilus assembly protein, PilO precursor); HEAR3124 (Putative type 4 fimbrial biogenesis protein PilN); HEAR3125 (Putative Type IV pilus assembly protein PilM)
Pilus assembly, and Pilus: HEAR0117 (Conserved hypothetical protein); HEAR2373 (Putative Tfp pilus assembly protein FimT); HEAR2374 (Putative type 4 fimbrial biogenesis protein PilE); HEAR2375 (Putative Tfp pilus assembly protein, tip-associated adhesin PilY1); HEAR2376 (Putative Tfp pilus assembly protein PilX); HEAR2377 (Putative Tfp pilus assembly protein PilW); HEAR2378 (Putative Tfp pilus assembly protein PilV); HEAR3112 (Putative Tfp pilus assembly protein, tip-associated adhesin PilY1); HEAR3113 (Putative Tfp pilus assembly protein PilX); HEAR3114 (Putative Tfp pilus assembly protein PilW); HEAR3115 (Putative Tfp pilus assembly protein PilV); HEAR3116 (Putative Type II secretory pathway, pseudopilin PulG); HEAR3117 (Putative Tfp pilus assembly protein, major pilin PilA); HEAR3121 (Putative type IV pilus biogenesis secretin PilQ); HEAR3122 (Putative Tfp pilus assembly protein PilP); pilO (Pilus assembly protein, PilO precursor); HEAR3124 (Putative type 4 fimbrial biogenesis protein PilN); HEAR3125 (Putative Type IV pilus assembly protein PilM)
Pilus assembly, and Pilus: HEAR0117 (Conserved hypothetical protein); HEAR2373 (Putative Tfp pilus assembly protein FimT); HEAR2374 (Putative type 4 fimbrial biogenesis protein PilE); HEAR2375 (Putative Tfp pilus assembly protein, tip-associated adhesin PilY1); HEAR2376 (Putative Tfp pilus assembly protein PilX); HEAR2377 (Putative Tfp pilus assembly protein PilW); HEAR2378 (Putative Tfp pilus assembly protein PilV); HEAR3121 (Putative type IV pilus biogenesis secretin PilQ); HEAR3122 (Putative Tfp pilus assembly protein PilP); pilO (Pilus assembly protein, PilO precursor); HEAR3124 (Putative type 4 fimbrial biogenesis protein PilN); HEAR3125 (Putative Type IV pilus assembly protein PilM)
Pilus, and AMIN domain: HEAR3121 (Putative type IV pilus biogenesis secretin PilQ); HEAR3122 (Putative Tfp pilus assembly protein PilP); pilO (Pilus assembly protein, PilO precursor); HEAR3124 (Putative type 4 fimbrial biogenesis protein PilN); HEAR3125 (Putative Type IV pilus assembly protein PilM)
Pilus assembly, and Calcium ion binding: HEAR2373 (Putative Tfp pilus assembly protein FimT); HEAR2374 (Putative type 4 fimbrial biogenesis protein PilE); HEAR2375 (Putative Tfp pilus assembly protein, tip-associated adhesin PilY1); HEAR2376 (Putative Tfp pilus assembly protein PilX); HEAR2377 (Putative Tfp pilus assembly protein PilW); HEAR2378 (Putative Tfp pilus assembly protein PilV)
Pilus assembly: HEAR3112 (Putative Tfp pilus assembly protein, tip-associated adhesin PilY1); HEAR3113 (Putative Tfp pilus assembly protein PilX); HEAR3114 (Putative Tfp pilus assembly protein PilW); HEAR3115 (Putative Tfp pilus assembly protein PilV); HEAR3117 (Putative Tfp pilus assembly protein, major pilin PilA)
Type II/IV secretion system protein, and GspF/PilC family: pilT1 (Pilus retraction protein PilT); HEAR2619 (Putative fimbrial protein precursor (Pilin) PilA-like); pilB (Type 4 fimbrial assembly protein pilB); pilC (Type 4 fimbrial assembly protein); pilD (Type 4 prepilin-like proteins leader peptide-processing enzyme)
Mixed, incl. CorA, cytoplasmic domain, and Papain-like cysteine peptidase superfamily: HEAR2560 (Putative Mg2+ and Co2+ transporter); HEAR2561 (Putative AAA ATPase); HEAR2562 (Conserved hypothetical protein); HEAR2563 (Conserved hypothetical protein, putative transglutaminase); mltB (Membrane-bound lytic murein transglycosylase B)
Mostly uncharacterized, incl. Protein dephosphorylation, and Domain of unknown function DUF4124: HEAR0023 (Putative bacterial secretion pathway protein); HEAR0163 (Conserved hypothetical protein); HEAR0743 (Putative glutaredoxin/Thioredoxin); HEAR0864 (Conserved hypothetical protein, putative aspartyl protease); HEAR0949 (Conserved hypothetical protein); HEAR0992 (Hypothetical protein); HEAR1004 (Putative two-component system sensory histidine kinase); HEAR1005 (Putative two component system response regulator (LytR/AlgR family)); HEAR1012 (Putative serine/threonine protein kinase); HEAR1251 (Putative Serine/threonine protein phosphatase); HEAR1358 (Putative ATPase involved in DNA repair); HEAR1696 (Conserved hypothetical protein, induce by arsenic); HEAR2064 (Conserved hypothetical protein, putative type II protein secretion sys); HEAR2620 (Conserved hypothetical protein); HEAR2621 (Putative protein serine/threonine phosphatase); HEAR2645 (Conserved hypothetical protein, putative chalcone isomerase); HEAR2743 (Putative chemotaxis protein histidine kinase); HEAR2744 (Putative twitching motility transmembrane protein PilJ-like); HEAR2745 (Putative chemotaxis signal transduction protein CheW-like, putative Pi); pilH (Twitching motility two-component response regulator transcription regu); pilG (Type IV pilus response regulator PilG); HEAR2965 (Conserved hypothetical protein)
Mixed, incl. Domain of unknown function DUF4124, and CheW-like domain: HEAR0163 (Conserved hypothetical protein); HEAR0743 (Putative glutaredoxin/Thioredoxin); HEAR0864 (Conserved hypothetical protein, putative aspartyl protease); HEAR0949 (Conserved hypothetical protein); HEAR0992 (Hypothetical protein); HEAR1004 (Putative two-component system sensory histidine kinase); HEAR1005 (Putative two component system response regulator (LytR/AlgR family)); HEAR1358 (Putative ATPase involved in DNA repair); HEAR1696 (Conserved hypothetical protein, induce by arsenic); HEAR2064 (Conserved hypothetical protein, putative type II protein secretion sys); HEAR2645 (Conserved hypothetical protein, putative chalcone isomerase); HEAR2743 (Putative chemotaxis protein histidine kinase); HEAR2744 (Putative twitching motility transmembrane protein PilJ-like); HEAR2745 (Putative chemotaxis signal transduction protein CheW-like, putative Pi); pilH (Twitching motility two-component response regulator transcription regu); pilG (Type IV pilus response regulator PilG); HEAR2965 (Conserved hypothetical protein)
NarX-like, N-terminal, and CheW-like domain: HEAR2743 (Putative chemotaxis protein histidine kinase); HEAR2744 (Putative twitching motility transmembrane protein PilJ-like); HEAR2745 (Putative chemotaxis signal transduction protein CheW-like, putative Pi); pilH (Twitching motility two-component response regulator transcription regu); pilG (Type IV pilus response regulator PilG)
Mixed, incl. Lipid transfer activity, and Glutaredoxin: HEAR0743 (Putative glutaredoxin/Thioredoxin); HEAR0949 (Conserved hypothetical protein); HEAR1358 (Putative ATPase involved in DNA repair); HEAR2064 (Conserved hypothetical protein, putative type II protein secretion sys); HEAR2965 (Conserved hypothetical protein)
Protein dephosphorylation, and Serine/threonine-protein kinase, active site: HEAR0023 (Putative bacterial secretion pathway protein); HEAR1012 (Putative serine/threonine protein kinase); HEAR1251 (Putative Serine/threonine protein phosphatase); HEAR2620 (Conserved hypothetical protein); HEAR2621 (Putative protein serine/threonine phosphatase)
Mixed, incl. Peptidoglycan binding, and NUDIX domain: HEAR1220 (Conserved hypothetical protein); truA (tRNA pseudouridine synthase A (tRNA-uridine isomerase I) (tRNA pseudou); HEAR1227 (Conserved hypothetical protein); HEAR1228 (Putative colicin V production protein); mutY (A/G-specific adenine glycosylase); HEAR2888 (Conserved hypothetical protein, putative GTPase); HEAR2890 (Conserved hypothetical protein); lolB (Putative outer-membrane lipoprotein LolB precursor)
Mostly uncharacterized, incl. Protein secretion by the type II secretion system, and Pilus assembly: HEAR0193 (Hypothetical protein); HEAR0295 (Hypothetical protein); HEAR0296 (Putative circadian clock protein KaiC); HEAR0422 (Putative DNase I-like); HEAR0897 (Hypothetical protein); HEAR1240 (Conserved hypothetical protein); HEAR1252 (Conserved hypothetical protein); HEAR1514 (Putative universal stress protein UspA); HEAR1668 (Conserved hypothetical protein); HEAR1675 (Conserved hypothetical protein); HEAR1676 (Conserved hypothetical protein, putative lipid carrier protein); HEAR1677 (Hemolysin III family protein); HEAR1678 (Putative Peptidase U32); HEAR1679 (Putative Peptidase U32); HEAR1681 (Conserved hypothetical protein); HEAR1682 (Conserved hypothetical protein); HEAR1683 (Putative permease); HEAR1684 (Putative regulatory protein); HEAR1685 (Hypothetical protein); HEAR1700 (Conserved hypothetical protein, putative SAM-dependent methyltransfera); HEAR1937 (Conserved hypothetical protein); HEAR1938 (Putative general secretion pathway protein, putative MSHA biogenesis p); HEAR1939 (Putative general secretion pathway protein D); HEAR1940 (Conserved hypothetical protein); HEAR1941 (Conserved hypothetical protein); HEAR1942 (Putative Mannose-sensitive agglutinin (MSHA) biogenesis protein MshI (); HEAR1943 (Conserved hypothetical protein); HEAR1945 (Putative mannose-sensitive agglutinin (MSHA) biogenesis protein MshQ (); HEAR1946 (Conserved hypothetical protein); HEAR1947 (Putative MSHA biogenesis protein MshO); HEAR1948 (Putative mannose-sensitive agglutinin (MSHA) biogenesis protein MshD (); HEAR1949 (Putative MSHA pilin protein MshC); HEAR1950 (Putative mannose-sensitive hemagglutinin a MshA-like); HEAR2096 (Conserved hypothetical protein); HEAR2097 (Conserved hypothetical protein); HEAR2098 (Putative phosphatase); qseB (Transcriptional regulatory protein QseB); HEAR2101 (Putative sensor protein QseC); HEAR2103 (Conserved hypothetical protein, putative sugar transferase); HEAR2242 (Putative uracil DNA glycosylase); HEAR2692 (Conserved hypothetical protein); HEAR2931 (Hypothetical protein); HEAR2932 (Conserved hypothetical protein)
